7,8-dihydroneopterin triphosphate biosynthesis in Dulcicalothrix desertica PCC 7102

Class: Cofactor biosynthesis. Proteins placed by automatic annotation (unreviewed entries).

Sub-pathway: 7,8-dihydroneopterin triphosphate from GTP
Step 1 of 1: GTP cyclohydrolase I (EC 3.5.4.16). Genes: DSM106972_073700 (A0A3S1AH55), folE (DSM106972_022040, A0A433VPB1)
  GTP + H2O = 7,8-dihydroneopterin 3'-triphosphate + formate + H(+) [RHEA:17473]
